Nucleotide Metabolism in Desulfovibrio salexigens DSM 2638
Subsystem of EMBL GEMs Desulfovibrio salexigens DSM 2638, a genome-scale metabolic model of Desulfovibrio salexigens DSM 2638. It holds 4 reactions and 4 genes.
The model file names no subsystems; reactions are grouped by the subsystem or pathway that their identifiers have in BiGG, VMH, KEGG or MetaCyc, so a group may be only a fragment of its pathway.

1. Adenylate kinase (Inorganic triphosphate), EC 2.7.4.3
   AMP + Inorganic triphosphate <-> ADP + Diphosphate  (cytosol)
   Genes: WP_015851849.1

2. CMP deaminase, EC 3.5.4.12
   CMP + H+ + H2O -> Ammonium + UMP  (cytosol)
   Genes: WP_015850541.1

3. CTP synthase  NH3, EC 6.3.4.2
   ATP + Ammonium + UTP -> ADP + CTP + 2 H+ + Phosphate  (cytosol)
   Genes: WP_015852133.1

4. 5-Methylcytosine aminohydrolase, EC 3.5.4.1
   H+ + H2O + 5-Methylcytosine <-> Ammonium + Thymine  (cytosol)
   Genes: WP_015852135.1